Organism: Piliocolobus tephrosceles. Proteins placed by automatic annotation (unreviewed entries).

Sub-pathway: 7,8-dihydroneopterin triphosphate from GTP
Step 1 of 1: GTP cyclohydrolase I (EC 3.5.4.16). Genes: GCH1 (A0A8C9ITG2)
  GTP + H2O = 7,8-dihydroneopterin 3'-triphosphate + formate + H(+) [RHEA:17473]

Pathway: 7,8-dihydroneopterin triphosphate biosynthesis (cofactor biosynthesis) in Piliocolobus tephrosceles.
